Organism: Mariprofundus erugo. Proteins placed by automatic annotation (unreviewed entries).

Sub-pathway: 1-deoxy-D-xylulose 5-phosphate from D-glyceraldehyde 3-phosphate and pyruvate
Step 1 of 1: 1-deoxy-D-xylulose-5-phosphate synthase (EC 2.2.1.7). Genes: dxs (FEF65_03630, A0A5R9GQ57)
  D-glyceraldehyde 3-phosphate + pyruvate + H(+) = 1-deoxy-D-xylulose 5-phosphate + CO2 [RHEA:12605]

Pathway: 1-deoxy-D-xylulose 5-phosphate biosynthesis (metabolic intermediate biosynthesis) in Mariprofundus erugo.
